Aromatic Compound degradation in Spiribacter curvatus UAH SP71
Subsystem of EMBL GEMs Spiribacter curvatus UAH SP71, a genome-scale metabolic model of Spiribacter curvatus UAH SP71. It holds 3 reactions and 1 gene.
The model file names no subsystems; reactions are grouped by the subsystem or pathway that their identifiers have in BiGG, VMH, KEGG or MetaCyc, so a group may be only a fragment of its pathway.

- CoA + 4 H+ + O-Succinylbenzoyl-CoA <-> Succinyl-CoA + Benzoyl-CoA in the cytosol. Benzoylsuccinyl-CoA thiolase, no gene assigned.
- 4 H+ + Succinyl-CoA + Benzoate <-> Succinate + Benzoyl-CoA in the cytosol. Succinyl:benzoate CoA transferase, encoded by WP_023368146.1.
- 4-Hydroxybenzoate + Succinyl-CoA <-> Succinate + 4 hydroxybenoyl CoA in the cytosol. Succinyl:4-hydroxybenzoate CoA transferase, encoded by WP_023368146.1.